Complex: Predicted complex CELA3A-CELA3B
Organism: Homo sapiens
Complex Portal accession: CPX-13249

Components:
- CELA3B (Chymotrypsin-like elastase family member 3B, UniProt P08861)
- CELA3A (Chymotrypsin-like elastase family member 3A, UniProt P09093)

hu.MAP: huMAP3_13707.1
Evidence: machine learning method evidence used in automatic assertion (ECO:0008004)